Organism: Panicum hallii
Source: MapMan bin assignment (PLAZA 5.0)

Subgroup 1 (2):
Pahal.1G018200 Pahal.9G630400

Subgroup 2 (3):
Pahal.3G010600, Pahal.6G263000, Pahal.8G011400

Subgroup 3 (3):
Pahal.3G295400, Pahal.5G013400, Pahal.6G225600

Subgroup 4 (1):
Pahal.3G293000

Subgroup 5 (1):
Pahal.9G366100

Subgroup 6 (1):
Pahal.4G206200

Subgroup 7 (2):
Pahal.1G295500 Pahal.7G199000

Subgroup 8 (12):
Pahal.1G270100, Pahal.2G435700, Pahal.2G486400, Pahal.3G056800, Pahal.3G474000, Pahal.4G037400, Pahal.5G034800, Pahal.5G350400, Pahal.5G512600, Pahal.6G010500, Pahal.8G070300, Pahal.9G466900

MapMan bin: Protein modification > phosphorylation > CMGC protein kinase superfamily > CDK protein kinase families
Identifier: 18.4.3.1
Parent bin: Protein modification > phosphorylation > CMGC protein kinase superfamily
Child terms with annotated genes: Protein modification > phosphorylation > CMGC protein kinase superfamily > CDK protein kinase families > protein kinase (CDKA) (2); Protein modification > phosphorylation > CMGC protein kinase superfamily > CDK protein kinase families > protein kinase (CDKB) (3); Protein modification > phosphorylation > CMGC protein kinase superfamily > CDK protein kinase families > protein kinase (CDKC) (3); Protein modification > phosphorylation > CMGC protein kinase superfamily > CDK protein kinase families > protein kinase (CDKD/CDK7) (1); Protein modification > phosphorylation > CMGC protein kinase superfamily > CDK protein kinase families > protein kinase (CDKE/CDK8) (1); Protein modification > phosphorylation > CMGC protein kinase superfamily > CDK protein kinase families > protein kinase (CDKF/CDK20) (1); Protein modification > phosphorylation > CMGC protein kinase superfamily > CDK protein kinase families > protein kinase (CDKG) (2); Protein modification > phosphorylation > CMGC protein kinase superfamily > CDK protein kinase families > protein kinase (CDK9) (12)
